Tyrosine metabolism - Emticicia sp. 21SJ11W-3
KEGG pathway emz00350
Organism: Emticicia sp. 21SJ11W-3 (Prokaryotes > Bacteria > Bacteroidota > Emticicia)
The steps and any description are KEGG's general ones. This genome's genes are matched to them by orthology.
Class: Metabolism > Amino acid metabolism

Tyrosine degradation, tyrosine => homogentisate (module M00044, partly present):
1) L-Tyrosine <=> 3-(4-Hydroxyphenyl)pyruvate. L-Tyrosine + 2-Oxoglutarate <=> 3-(4-Hydroxyphenyl)pyruvate + L-Glutamate (R00734, EC 2.6.1.1, 2.6.1.9). Catalysed by aspartate aminotransferase: MB380_00020; histidinol-phosphate aminotransferase: hisC (MB380_03345), MB380_10585.
2) 3-(4-Hydroxyphenyl)pyruvate => Homogentisate. 3-(4-Hydroxyphenyl)pyruvate + Oxygen <=> Homogentisate + CO2 (R02521, EC 1.13.11.27). Catalysed by 4-hydroxyphenylpyruvate dioxygenase: hppD (MB380_08435).
3) Homogentisate => 4-Maleylacetoacetate. Homogentisate + Oxygen <=> 4-Maleylacetoacetate (R02519, EC 1.13.11.5). Catalysed by homogentisate 1,2-dioxygenase: MB380_08440.
4) 4-Maleylacetoacetate => 4-Fumarylacetoacetate. Reaction R03181. No gene is listed for this step.
5) 4-Fumarylacetoacetate => Acetoacetate + Fumarate. Acetoacetate + Fumarate <=> 4-Fumarylacetoacetate + H2O (R01364, EC 3.7.1.2). Catalysed by fumarylacetoacetase: fahA (MB380_08420).

Further reactions:
- Tyramine => 4-Hydroxyphenylacetaldehyde. Tyramine + H2O + Oxygen <=> 4-Hydroxyphenylacetaldehyde + Ammonia + Hydrogen peroxide (R02382, EC 1.4.3.4). Catalysed by monoamine oxidase: MB380_18715.
- 2,4-Dihydroxyhept-2-enedioate => Succinate semialdehyde. Succinate semialdehyde + Pyruvate <=> 2,4-Dihydroxyhept-2-enedioate (R01647, EC 4.1.2.52). Catalysed by 4-hydroxy-2-oxoheptanedioate aldolase: MB380_02020.
- Succinate semialdehyde => Succinate. Succinate semialdehyde + NAD+ + H2O <=> Succinate + NADH + H+ (R00713, EC 1.2.1.16). Catalysed by succinate-semialdehyde dehydrogenase / glutarate-semialdehyde dehydrogenase: MB380_20385.
- Succinate semialdehyde => Succinate. Succinate semialdehyde + NADP+ + H2O <=> Succinate + NADPH + H+ (R00714, EC 1.2.1.16, 1.2.1.79). Catalysed by succinate-semialdehyde dehydrogenase / glutarate-semialdehyde dehydrogenase: MB380_20385.
- Dopamine => 3,4-Dihydroxyphenylacetaldehyde. Dopamine + H2O + Oxygen <=> 3,4-Dihydroxyphenylacetaldehyde + Ammonia + Hydrogen peroxide (R04300, EC 1.4.3.4). Catalysed by monoamine oxidase: MB380_18715.
- 3-Methoxytyramine => 3-Methoxy-4-hydroxyphenylacetaldehyde. 3-Methoxytyramine + H2O + Oxygen <=> 3-Methoxy-4-hydroxyphenylacetaldehyde + Hydrogen peroxide + Ammonia (R04890, EC 1.4.3.4). Catalysed by monoamine oxidase: MB380_18715.
- L-Noradrenaline => 3,4-Dihydroxymandelaldehyde. L-Noradrenaline + H2O + Oxygen <=> 3,4-Dihydroxymandelaldehyde + Ammonia + Hydrogen peroxide (R02532, EC 1.4.3.4). Catalysed by monoamine oxidase: MB380_18715.
- L-Normetanephrine => 3-Methoxy-4-hydroxyphenylglycolaldehyde. L-Normetanephrine + H2O + Oxygen <=> 3-Methoxy-4-hydroxyphenylglycolaldehyde + Ammonia + Hydrogen peroxide (R04893, EC 1.4.3.4). Catalysed by monoamine oxidase: MB380_18715.
- L-Adrenaline => 3,4-Dihydroxymandelaldehyde. L-Adrenaline + H2O + Oxygen <=> 3,4-Dihydroxymandelaldehyde + Methylamine + Hydrogen peroxide (R02919, EC 1.4.3.4). Catalysed by monoamine oxidase: MB380_18715.
- L-Metanephrine => 3-Methoxy-4-hydroxyphenylglycolaldehyde. L-Metanephrine + H2O + Oxygen <=> 3-Methoxy-4-hydroxyphenylglycolaldehyde + Hydrogen peroxide + Methylamine (R04894, EC 1.4.3.4). Catalysed by monoamine oxidase: MB380_18715.
